Protoporphyrin-IX biosynthesis in Geotalea uraniireducens Rf4

Class: Porphyrin-containing compound metabolism. Proteins placed by automatic annotation (unreviewed entries).

Sub-pathway: coproporphyrinogen-III from 5-aminolevulinate
Step 1 of 4: porphobilinogen synthase (EC 4.2.1.24). Genes: Gura_0347 (A5GCY9)
  2 5-aminolevulinate = porphobilinogen + 2 H2O + H(+) [RHEA:24064]
